# Sulfur relay system - Nocardioides lacus
KEGG pathway nlb04122
Organism: Nocardioides lacus (Prokaryotes > Bacteria > Actinomycetota > Nocardioides)
Genes are placed on KEGG's reference pathway by orthology. The organism may not use every step.
Only part of this genome's gene assignments is listed here.
Class: Genetic Information Processing > Folding, sorting and degradation

Genes:
- mnmA (P5P86_07120): tRNA-uridine 2-sulfurtransferase [K00566; EC 2.8.1.13]
- moaC (P5P86_18220): cyclic pyranopterin monophosphate synthase [K03637; EC 4.6.1.17]
- moaA (P5P86_12950): GTP 3',8-cyclase [K03639; EC 4.1.99.22]
- moeZ (P5P86_16015): sulfur-carrier protein adenylyltransferase/sulfurtransferase [K21147; EC 2.7.7.80, 2.7.7.-, 2.8.1.11, 2.8.1.-]
